Pathway: Mismatch repair - Aquila chrysaetos chrysaetos (golden eagle)
KEGG pathway achc03430
Organism: Aquila chrysaetos chrysaetos (golden eagle) (Eukaryotes > Animals > Birds > Accipitriformes)
Derived from the reference map by orthology, which does not show that the pathway is active here.
Class: Genetic Information Processing > Replication and repair

DNA mismatch repair (MMR) is a highly conserved biological pathway that plays a key role in maintaining genomic stability. MMR corrects DNA mismatches generated during DNA replication, thereby preventing mutations from becoming permanent in dividing cells. MMR also suppresses homologous recombination and was recently shown to play a role in DNA damage signaling. Defects in MMR are associated with genome-wide instability, predisposition to certain types of cancer including HNPCC, resistance to certain chemotherapeutic agents, and abnormalities in meiosis and sterility in mammalian systems. The Escherichia coli MMR pathway has been extensively studied and is well characterized. In E. coli, the mismatch-activated MutS-MutL-ATP complex licenses MutH to incise the nearest unmethylated GATC sequence. UvrD and an exonuclease generate a gap. This gap is filled by pol III and DNA ligase. The GATC sites are then methylated by Dam. Several human MMR proteins have been identified based on their homology to E. coli MMR proteins. These include human homologs of MutS and MutL. Although E. coli MutS and MutL proteins are homodimers, human MutS and MutL homologs are heterodimers. The role of hemimethylated dGATC sites as a signal for strand discrimination is not conserved from E. coli to human. Human MMR is presumed to be nick-directed in vivo, and is thought to discriminate daughter and template strands using a strand-specific nick.

## Genes
- PMS2 (115335602): mismatch repair endonuclease PMS2 [K10858]
- MLH1 (115339929): DNA mismatch repair protein Mlh1 isoform X1 [K08734]
- MSH6 (115349797): DNA mismatch repair protein Msh6 isoform X1 [K08737]
- MSH2 (115350171): DNA mismatch repair protein Msh2 [K08735]
- MSH3 (115336824): DNA mismatch repair protein Msh3 isoform X1 [K08736]
- RFC1 (115333976): replication factor C subunit 1 isoform X4 [K10754]
- RFC4 (115347590): replication factor C subunit 4 isoform X1 [K10755]
- RFC2 (115347621): replication factor C subunit 2 [K10755]
- RFC5 (115346370): replication factor C subunit 5 isoform X1 [K10756]
- RFC3 (115353455): replication factor C subunit 3 isoform X1 [K10756]
- PCNA (115350152): proliferating cell nuclear antigen [K04802]
- EXO1 (115350184): exonuclease 1 isoform X1 [K10746; EC 3.1.-.-]
- RPA1 (115347223): replication protein A 70 kDa DNA-binding subunit [K07466]
- RPA2 (115351871): replication protein A 32 kDa subunit [K10739]
- RPA3 (115338907): replication protein A 14 kDa subunit [K10740]
- POLD2 (115349906): LOW QUALITY PROTEIN: DNA polymerase delta subunit 2 [K02328]
- POLD3 (115353460): DNA polymerase delta subunit 3 isoform X1 [K03504]
